# Propanoate metabolism - Corynebacterium epidermidicanis
KEGG pathway cei00640
Organism: Corynebacterium epidermidicanis (Prokaryotes > Bacteria > Actinomycetota > Corynebacterium)
Projected from a reference pathway through KEGG orthologs, so not all of it need apply to this organism.
Class: Metabolism > Carbohydrate metabolism

Propanoyl-CoA metabolism, propanoyl-CoA => succinyl-CoA (module M00741, complete in this genome)
(1) Propanoyl-CoA => (S)-Methylmalonyl-CoA. ATP + Propanoyl-CoA + HCO3- <=> ADP + Orthophosphate + (S)-Methylmalonyl-CoA (R01859, EC 6.4.1.3). Catalysed by acetyl-CoA/propionyl-CoA/long-chain acyl-CoA carboxylase, biotin carboxylase, biotin carboxyl carrier protein: bccA (CEPID_02900); propionyl-CoA/long-chain acyl-CoA carboxylase carboxyl transferase subunit: CEPID_02965, CEPID_02970; acyl-CoA carboxylase epsilon subunit: CEPID_02960.
(2) (S)-Methylmalonyl-CoA <=> (R)-Methylmalonyl-CoA. (R)-Methylmalonyl-CoA <=> (S)-Methylmalonyl-CoA (R02765, EC 5.1.99.1). Catalysed by methylmalonyl-CoA/ethylmalonyl-CoA epimerase: CEPID_05135.
(3) (R)-Methylmalonyl-CoA <=> Succinyl-CoA (R00833, EC 5.4.99.2). Catalysed by methylmalonyl-CoA mutase: mutB (CEPID_06550), mutA (CEPID_06555).

Further reactions
  Propenoyl-CoA <=> 3-Hydroxypropionyl-CoA. 3-Hydroxypropionyl-CoA <=> Propenoyl-CoA + H2O (R03045, EC 4.2.1.17). Catalysed by enoyl-CoA hydratase: echA8 (CEPID_11440).
  3-Oxopropanoate => Acetyl-CoA. 3-Oxopropanoate + CoA + NAD+ <=> Acetyl-CoA + CO2 + NADH + H+ (R00705, EC 1.2.1.18, 1.2.1.27). Catalysed by malonate-semialdehyde dehydrogenase (acetylating) / methylmalonate-semialdehyde dehydrogenase: mmsA (CEPID_02040).
  3-Oxopropanoate => Acetyl-CoA. 3-Oxopropanoate + CoA + NADP+ <=> Acetyl-CoA + CO2 + NADPH + H+ (R00706, EC 1.2.1.18). Catalysed by malonate-semialdehyde dehydrogenase (acetylating) / methylmalonate-semialdehyde dehydrogenase: mmsA.
  (Z)-But-2-ene-1,2,3-tricarboxylate <=> (2S,3R)-3-Hydroxybutane-1,2,3-tricarboxylate. (2S,3R)-3-Hydroxybutane-1,2,3-tricarboxylate <=> (Z)-But-2-ene-1,2,3-tricarboxylate + H2O (R04425, EC 4.2.1.99). Catalysed by aconitate hydratase A / 2-methylisocitrate dehydratase: acn (CEPID_06610).
  Propanoyl-CoA <=> Propionyladenylate. Propionyladenylate + CoA <=> AMP + Propanoyl-CoA (R00926, EC 6.2.1.1). Catalysed by acetyl-CoA synthetase: CEPID_11430.
  Propionyladenylate <=> Propanoate. ATP + Propanoate <=> Diphosphate + Propionyladenylate (R01354, EC 6.2.1.1). Catalysed by acetyl-CoA synthetase: CEPID_11430.
  Propanoyl phosphate <=> Propanoyl-CoA. Propanoyl-CoA + Orthophosphate <=> Propanoyl phosphate + CoA (R00921, EC 2.3.1.8). Catalysed by phosphate acetyltransferase: pta (CEPID_01690).
  2-Oxobutanoate <=> Propanoyl-CoA. 2-Oxobutanoate + CoA <=> Propanoyl-CoA + Formate (R06987, EC 2.3.1.54). Catalysed by formate C-acetyltransferase: pflB (CEPID_06205).
  Enzyme N6-(dihydrolipoyl)lysine => Enzyme N6-(lipoyl)lysine. Enzyme N6-(dihydrolipoyl)lysine + NAD+ <=> Enzyme N6-(lipoyl)lysine + NADH + H+ (R07618, EC 1.8.1.4). Catalysed by dihydrolipoyl dehydrogenase: lpd (CEPID_11240).
  Propanoate <=> Propanoyl phosphate. ATP + Propanoate <=> ADP + Propanoyl phosphate (R01353, EC 2.7.2.1). Catalysed by acetate kinase: ackA (CEPID_01695).
  Acetyl-CoA => Malonyl-CoA. ATP + Acetyl-CoA + HCO3- <=> ADP + Orthophosphate + Malonyl-CoA (R00742, EC 6.4.1.2). Catalysed by acetyl-CoA/propionyl-CoA/long-chain acyl-CoA carboxylase, biotin carboxylase, biotin carboxyl carrier protein: bccA.
  Malonyl-CoA <=> Acetyl-CoA. Malonyl-CoA + Pyruvate <=> Acetyl-CoA + Oxaloacetate (R00353, EC 2.1.3.1). Catalysed by methylmalonyl-CoA carboxyltransferase 5S subunit: CEPID_03475; methylmalonyl-CoA carboxyltransferase 12S subunit: CEPID_03480, CEPID_03485; methylmalonyl-CoA carboxyltransferase 1.3S subunit: CEPID_03490.
  (S)-Methylmalonyl-CoA <=> Propanoyl-CoA. (S)-Methylmalonyl-CoA + Pyruvate <=> Propanoyl-CoA + Oxaloacetate (R00930, EC 2.1.3.1). Catalysed by methylmalonyl-CoA carboxyltransferase 5S subunit: CEPID_03475.
  (S)-Methylmalonate semialdehyde => Propanoyl-CoA. (S)-Methylmalonate semialdehyde + CoA + NAD+ <=> Propanoyl-CoA + CO2 + NADH + H+ (R00935, EC 1.2.1.27). Catalysed by malonate-semialdehyde dehydrogenase (acetylating) / methylmalonate-semialdehyde dehydrogenase: mmsA.
  Succinate <=> Succinyl-CoA. ATP + Succinate + CoA <=> ADP + Orthophosphate + Succinyl-CoA (R00405, EC 6.2.1.5). Catalysed by succinyl-CoA synthetase alpha subunit: sucD (CEPID_00430); succinyl-CoA synthetase beta subunit: sucC (CEPID_00425).
  2-Hydroxybutanoic acid <=> 2-Oxobutanoate. 2-Hydroxybutanoic acid + NAD+ <=> 2-Oxobutanoate + NADH + H+ (R01000, EC 1.1.1.27). Catalysed by L-lactate dehydrogenase: CEPID_02935, ldh (CEPID_11795).

Compounds on the reference map, across all species
Acetyl-CoA; Oxaloacetate; Succinate; Thiamin diphosphate; Malonyl-CoA; Succinyl-CoA; beta-Alanine; Propanoyl-CoA; 2-Oxobutanoate; Glycerone phosphate; Propanoate; (S)-Lactate; 3-Oxopropanoate; (S)-Lactaldehyde; Propanal; Acrylic acid; Methylglyoxal; Propane-1,2-diol; (S)-Methylmalonyl-CoA; Propynoate; Lactoyl-CoA; Propenoyl-CoA; 3-Hydroxypropanoate; (R)-Methylmalonyl-CoA; Methylmalonate; 2-Methylcitrate; beta-Alanyl-CoA; Propanoyl phosphate; (Z)-But-2-ene-1,2,3-tricarboxylate; (2S,3R)-3-Hydroxybutane-1,2,3-tricarboxylate; Hydroxyacetone; 3-Hydroxypropionyl-CoA; Propane-1-ol; Propionyladenylate; 2-Hydroxybutanoic acid; 3-Oxopropionyl-CoA; (S)-Methylmalonate semialdehyde; Enzyme N6-(lipoyl)lysine; Enzyme N6-(dihydrolipoyl)lysine; 2-(alpha-Hydroxypropyl)thiamine diphosphate; Enzyme N6-(S-propyldihydrolipoyl)lysine; 2-Methyl-trans-aconitate

Modules complete in this genome
  Propanoyl-CoA metabolism, propanoyl-CoA => succinyl-CoA (M00741)

Related pathways
  Glycolysis / Gluconeogenesis; Citrate cycle (TCA cycle); Glycine, serine and threonine metabolism; Cysteine and methionine metabolism; Valine, leucine and isoleucine degradation; beta-Alanine metabolism; Pyruvate metabolism; C5-Branched dibasic acid metabolism; Pantothenate and CoA biosynthesis
